# Protein modification > phosphorylation > CMGC protein kinase superfamily > protein kinase (DYRK)

Organism: Trifolium pratense
Source: MapMan bin assignment (PLAZA 5.0)

Genes assigned to this bin (4):
TPR.G26286, TPR.G28995, TPR.G38410, TPR.G6121

Identifier: 18.4.3.3
Parent bin: Protein modification > phosphorylation > CMGC protein kinase superfamily
